Organism: Rufibacter tibetensis. Proteins placed by automatic annotation (unreviewed entries).

Sub-pathway: N(2)-acetyl-L-ornithine from L-glutamate
Step 2 of 4: acetylglutamate kinase (EC 2.7.2.8). Genes: argB (DC20_12480, A0A0P0CCK1)
  N-acetyl-L-glutamate + ATP = N-acetyl-L-glutamyl 5-phosphate + ADP [RHEA:14629]
Step 3 of 4: N-acetyl-gamma-glutamyl-phosphate reductase (EC 1.2.1.38). Genes: argC (DC20_12495, A0A0P0CSX4)
  N-acetyl-L-glutamate 5-semialdehyde + phosphate + NADP(+) = N-acetyl-L-glutamyl 5-phosphate + NADPH + H(+) [RHEA:21588]

Sub-pathway: carbamoyl phosphate from bicarbonate
Step 1 of 1: carbamoyl-phosphate synthase (glutamine-hydrolyzing) (EC 6.3.5.5). Genes: carA (DC20_11750, A0A0P0C7W2)
  hydrogencarbonate + L-glutamine + 2 ATP + H2O = carbamoyl phosphate + L-glutamate + 2 ADP + phosphate + 2 H(+) [RHEA:18633]
  L-glutamine + H2O = L-glutamate + NH4(+) [RHEA:15889]

Sub-pathway: L-arginine from L-ornithine and carbamoyl phosphate
Step 3 of 3: argininosuccinate lyase (EC 4.3.2.1). Genes: argH (DC20_12465, A0A0P0CD07)
  2-(N(omega)-L-arginino)succinate = fumarate + L-arginine [RHEA:24020]

Not placed at a step:
Member: N-succinylornithine carbamoyltransferase (EC 2.1.3.11). Genes: argF' (DC20_12485, A0A0N7HWM2)
  N(2)-succinyl-L-ornithine + carbamoyl phosphate = N(2)-succinyl-L-citrulline + phosphate + H(+) [RHEA:25884]
Other members. Genes: DC20_12500 (A0A0P0CY65)

Pathway: L-arginine biosynthesis (amino-acid biosynthesis) in Rufibacter tibetensis.
